# RNA > processing

Organism: Physcomitrium patens
Source: MapMan bin assignment (MapMan 3, cosmoss V1.6)

Genes assigned to this bin (204):
Pp1s100_74V6.1 Pp1s101_66V6.1 Pp1s102_82V6.1 Pp1s109_99V6.1 Pp1s10_224V6.1 Pp1s112_134V6.1 Pp1s115_90V6.1 Pp1s115_90V6.2 Pp1s116_13V6.1 Pp1s116_47V6.1 Pp1s11_157V6.1 Pp1s123_157V6.1 Pp1s124_170V6.1 Pp1s124_28V6.1 Pp1s126_131V6.1 Pp1s126_131V6.2 Pp1s128_117V6.1 Pp1s12_373V6.1 Pp1s132_179V6.1 Pp1s133_82V6.1 Pp1s134_26V6.1 Pp1s134_26V6.2 Pp1s134_26V6.3 Pp1s135_64V6.1 Pp1s136_33V6.1
Pp1s136_81V6.1 Pp1s138_171V6.1 Pp1s138_173V6.1 Pp1s138_173V6.2 Pp1s13_180V6.1 Pp1s13_385V6.1 Pp1s142_32V6.1 Pp1s144_138V6.1 Pp1s146_37V6.1 Pp1s14_328V6.1 Pp1s152_48V6.1 Pp1s152_48V6.2 Pp1s154_125V6.1 Pp1s154_55V6.1 Pp1s155_106V6.1 Pp1s155_106V6.2 Pp1s155_106V6.3 Pp1s156_89V6.1 Pp1s157_19V6.1 Pp1s157_4V6.1 Pp1s15_290V6.1 Pp1s162_163V6.1 Pp1s16_329V6.1 Pp1s177_5V6.1 Pp1s17_107V6.1
Pp1s17_388V6.1 Pp1s181_37V6.1 Pp1s182_57V6.1 Pp1s185_107V6.1 Pp1s18_265V6.1 Pp1s18_273V6.1 Pp1s190_29V6.1 Pp1s197_75V6.1 Pp1s198_70V6.1 Pp1s199_83V6.1 Pp1s1_402V6.1 Pp1s1_465V6.1 Pp1s1_519V6.1 Pp1s201_62V6.1 Pp1s202_44V6.1 Pp1s209_107V6.1 Pp1s211_106V6.1 Pp1s215_4V6.1 Pp1s218_92V6.1 Pp1s219_41V6.1 Pp1s219_54V6.1 Pp1s226_85V6.1 Pp1s22_154V6.1 Pp1s22_343V6.1 Pp1s235_33V6.1
Pp1s23_196V6.1 Pp1s246_94V6.1 Pp1s257_72V6.1 Pp1s263_70V6.1 Pp1s266_55V6.1 Pp1s266_56V6.1 Pp1s267_72V6.1 Pp1s267_86V6.1 Pp1s268_11V6.1 Pp1s269_91V6.1 Pp1s26_75V6.1 Pp1s27_374V6.1 Pp1s281_57V6.1 Pp1s288_45V6.1 Pp1s28_157V6.1 Pp1s28_211V6.1 Pp1s297_8V6.1 Pp1s29_244V6.1 Pp1s29_244V6.2 Pp1s29_244V6.3 Pp1s29_309V6.1 Pp1s2_187V6.1 Pp1s2_53V6.1 Pp1s2_53V6.2 Pp1s300_41V6.1
Pp1s307_11V6.1 Pp1s307_19V6.1 Pp1s309_60V6.1 Pp1s312_18V6.1 Pp1s312_18V6.2 Pp1s326_1V6.1 Pp1s326_1V6.2 Pp1s32_141V6.1 Pp1s32_197V6.1 Pp1s32_197V6.2 Pp1s32_260V6.1 Pp1s331_36V6.1 Pp1s332_24V6.1 Pp1s333_10V6.1 Pp1s333_58V6.1 Pp1s333_60V6.1 Pp1s333_60V6.2 Pp1s336_24V6.1 Pp1s336_43V6.1 Pp1s33_129V6.1 Pp1s33_351V6.1 Pp1s33_351V6.2 Pp1s33_44V6.1 Pp1s33_54V6.1 Pp1s33_56V6.1
Pp1s354_15V6.1 Pp1s358_25V6.1 Pp1s35_343V6.1 Pp1s364_54V6.1 Pp1s36_103V6.1 Pp1s36_255V6.1 Pp1s36_327V6.1 Pp1s36_327V6.2 Pp1s36_37V6.1 Pp1s370_18V6.1 Pp1s37_118V6.1 Pp1s37_119V6.1 Pp1s38_83V6.1 Pp1s390_2V6.1 Pp1s391_10V6.1 Pp1s39_241V6.1 Pp1s3_426V6.1 Pp1s3_616V6.1 Pp1s3_648V6.1 Pp1s407_37V6.1 Pp1s40_204V6.1 Pp1s41_53V6.1 Pp1s422_18V6.1 Pp1s427_10V6.1 Pp1s42_64V6.1
Pp1s42_64V6.2 Pp1s433_16V6.1 Pp1s433_16V6.2 Pp1s43_234V6.1 Pp1s43_234V6.2 Pp1s43_55V6.1 Pp1s43_55V6.2 Pp1s446_1V6.1 Pp1s446_1V6.2 Pp1s46_237V6.1 Pp1s46_244V6.1 Pp1s46_247V6.1 Pp1s46_323V6.1 Pp1s46_84V6.1 Pp1s475_11V6.1 Pp1s475_6V6.1 Pp1s475_6V6.2 Pp1s475_6V6.3 Pp1s48_128V6.1 Pp1s49_100V6.1 Pp1s49_103V6.1 Pp1s51_110V6.1 Pp1s51_43V6.1 Pp1s54_67V6.1 Pp1s58_255V6.1
Pp1s58_31V6.1 Pp1s59_300V6.1 Pp1s59_354V6.1 Pp1s59_81V6.1 Pp1s61_42V6.1 Pp1s62_123V6.1 Pp1s62_85V6.1 Pp1s66_16V6.1 Pp1s69_14V6.1 Pp1s6_227V6.1 Pp1s726_1V6.1 Pp1s76_96V6.1 Pp1s77_275V6.1 Pp1s78_50V6.1 Pp1s81_184V6.1 Pp1s81_214V6.1 Pp1s84_179V6.1 Pp1s85_168V6.1 Pp1s85_168V6.2 Pp1s87_39V6.1 Pp1s88_25V6.1 Pp1s88_25V6.2 Pp1s88_25V6.3 Pp1s89_224V6.1 Pp1s90_45V6.1
Pp1s96_115V6.1 Pp1s97_82V6.1 Pp1s98_2V6.1 Pp1s98_83V6.1

Further genes annotated to more specific terms (186):
Pp1s101_149V6.1, Pp1s101_8V6.1, Pp1s104_74V6.1, Pp1s105_41V6.1, Pp1s105_41V6.2, Pp1s105_41V6.3, Pp1s10_103V6.1, Pp1s116_83V6.1, Pp1s117_62V6.1, Pp1s117_62V6.2, Pp1s119_86V6.1, Pp1s11_260V6.1, Pp1s123_136V6.1, Pp1s123_136V6.2, Pp1s124_4V6.1, Pp1s126_194V6.1, Pp1s126_39V6.1, Pp1s138_142V6.1, Pp1s138_169V6.1, Pp1s144_89V6.1, Pp1s144_89V6.2, Pp1s149_37V6.1, Pp1s14_250V6.1, Pp1s14_250V6.2, Pp1s14_47V6.1,
Pp1s15_14V6.1, Pp1s15_14V6.2, Pp1s15_383V6.1, Pp1s162_102V6.1, Pp1s162_25V6.1, Pp1s162_25V6.2, Pp1s163_136V6.1, Pp1s163_96V6.1, Pp1s164_21V6.1, Pp1s165_124V6.1, Pp1s169_60V6.1, Pp1s169_63V6.1, Pp1s16_268V6.1, Pp1s16_385V6.1, Pp1s16_385V6.2, Pp1s173_12V6.1, Pp1s173_12V6.2, Pp1s173_12V6.3, Pp1s173_34V6.1, Pp1s17_61V6.1, Pp1s17_68V6.1, Pp1s181_116V6.1, Pp1s183_39V6.1, Pp1s188_80V6.1, Pp1s18_247V6.1,
Pp1s190_85V6.1, Pp1s197_41V6.1, Pp1s199_148V6.1, Pp1s207_102V6.1, Pp1s207_102V6.2, Pp1s209_120V6.1, Pp1s209_120V6.2, Pp1s209_120V6.3, Pp1s209_120V6.4, Pp1s209_120V6.5, Pp1s209_120V6.6, Pp1s209_120V6.7, Pp1s20_190V6.1, Pp1s20_267V6.1, Pp1s212_9V6.1, Pp1s213_125V6.1, Pp1s215_103V6.1, Pp1s215_70V6.1, Pp1s215_70V6.2, Pp1s218_51V6.1, Pp1s219_39V6.1, Pp1s225_33V6.1, Pp1s235_69V6.1, Pp1s235_69V6.2, Pp1s242_68V6.1,
Pp1s243_71V6.1, Pp1s250_28V6.1, Pp1s257_1V6.1, Pp1s263_30V6.1, Pp1s26_95V6.1, Pp1s270_44V6.1, Pp1s270_54V6.1, Pp1s270_54V6.2, Pp1s27_189V6.1, Pp1s283_7V6.1, Pp1s28_172V6.1, Pp1s28_193V6.1, Pp1s28_193V6.2, Pp1s28_193V6.3, Pp1s2_784V6.1, Pp1s307_54V6.1, Pp1s30_190V6.1, Pp1s30_190V6.2, Pp1s30_297V6.1, Pp1s30_42V6.1, Pp1s30_42V6.2, Pp1s311_22V6.1, Pp1s318_23V6.1, Pp1s31_294V6.1, Pp1s324_9V6.1,
Pp1s324_9V6.2, Pp1s326_23V6.1, Pp1s332_29V6.1, Pp1s332_29V6.2, Pp1s332_45V6.1, Pp1s333_32V6.1, Pp1s336_13V6.1, Pp1s342_21V6.1, Pp1s34_210V6.1, Pp1s358_60V6.1, Pp1s358_60V6.2, Pp1s35_3V6.1, Pp1s367_3V6.1, Pp1s367_3V6.2, Pp1s36_100V6.1, Pp1s37_67V6.1, Pp1s37_67V6.2, Pp1s37_67V6.3, Pp1s391_44V6.1, Pp1s397_41V6.1, Pp1s39_104V6.1, Pp1s39_105V6.1, Pp1s3_568V6.1, Pp1s40_169V6.1, Pp1s42_165V6.1,
Pp1s42_265V6.1, Pp1s42_89V6.1, Pp1s438_24V6.1, Pp1s44_135V6.1, Pp1s45_160V6.1, Pp1s471_24V6.1, Pp1s48_51V6.1, Pp1s48_51V6.2, Pp1s49_280V6.1, Pp1s505_13V6.1, Pp1s509_20V6.1, Pp1s50_200V6.1, Pp1s52_162V6.1, Pp1s54_78V6.1, Pp1s54_78V6.2, Pp1s54_79V6.1, Pp1s55_128V6.1, Pp1s55_48V6.1, Pp1s55_63V6.1, Pp1s58_254V6.1, Pp1s5942_1V6.1, Pp1s59_249V6.1, Pp1s59_249V6.2, Pp1s59_249V6.3, Pp1s59_320V6.1,
Pp1s59_55V6.1, Pp1s59_55V6.2, Pp1s59_55V6.3, Pp1s62_169V6.1, Pp1s63_179V6.1, Pp1s64_187V6.1, Pp1s67_231V6.1, Pp1s70_254V6.1, Pp1s72_266V6.1, Pp1s72_266V6.2, Pp1s73_18V6.1, Pp1s77_97V6.1, Pp1s79_75V6.1, Pp1s79_85V6.1, Pp1s7_15V6.1, Pp1s7_56V6.1, Pp1s7_8V6.1, Pp1s7_8V6.2, Pp1s81_194V6.1, Pp1s82_160V6.1, Pp1s84_129V6.1, Pp1s84_50V6.1, Pp1s84_50V6.2, Pp1s84_51V6.1, Pp1s85_101V6.1,
Pp1s87_109V6.1, Pp1s87_110V6.1, Pp1s88_42V6.1, Pp1s89_147V6.1, Pp1s91_147V6.1, Pp1s92_105V6.1, Pp1s98_130V6.1, Pp1s98_7V6.1, Pp1s99_250V6.1, Pp1s9_310V6.4, Pp1s9_312V6.1

Identifier: 27.1
Parent bin: RNA
Child terms with annotated genes: RNA > processing > splicing (109); RNA > processing > ribonucleases (47); RNA > processing > RNA helicase (51); RNA > processing > degradation dicer (6); RNA > processing > siRNA methyltransferase (1)
